Organism: Canis lupus familiaris

Ligands in cell-cell communication lists:
CD48: listed by ConnectomeDB2025; inferred from the human pair; PMID 12356317, 18287277
CD58: listed by ConnectomeDB2025; inferred from the human pair; PMID 1377404, 29904386
CD59: listed by ConnectomeDB2025; inferred from the human pair; PMID 1377404, 1385156

Receptor: CD2